A KEGG organism pathway
Organism: Tympanuchus pallidicinctus (lesser prairie-chicken) (Eukaryotes > Animals > Birds > Galliformes)
Genes are placed on KEGG's reference pathway by orthology. The organism may not use every step.

Reaction sequence 1
(1) (6Z,9Z,12Z,15Z,18Z,21Z)-Tetracosahexaenoyl-CoA => (2E,6Z,9Z,12Z,15Z,18Z,21Z)-Tetracosaheptaenoyl-CoA. (6Z,9Z,12Z,15Z,18Z,21Z)-Tetracosahexaenoyl-CoA + Oxygen <=> (2E,6Z,9Z,12Z,15Z,18Z,21Z)-Tetracosaheptaenoyl-CoA + Hydrogen peroxide (R07934, EC 1.3.3.6). Catalysed by acyl-CoA oxidase: ACOX3 (128080470), ACOX1 (128083209).
(2) (2E,6Z,9Z,12Z,15Z,18Z,21Z)-Tetracosaheptaenoyl-CoA => (3R,6Z,9Z,12Z,15Z,18Z,21Z)-3-Hydroxytetracosahexaenoyl-CoA. (3R,6Z,9Z,12Z,15Z,18Z,21Z)-3-Hydroxytetracosahexaenoyl-CoA <=> (2E,6Z,9Z,12Z,15Z,18Z,21Z)-Tetracosaheptaenoyl-CoA + H2O (R07935, EC 4.2.1.119). Catalysed by (3R)-3-hydroxyacyl-CoA dehydrogenase / 3a,7a,12a-trihydroxy-5b-cholest-24-enoyl-CoA hydratase / enoyl-CoA hydratase 2: HSD17B4 (128089355).
(3) (3R,6Z,9Z,12Z,15Z,18Z,21Z)-3-Hydroxytetracosahexaenoyl-CoA => (6Z,9Z,12Z,15Z,18Z,21Z)-3-Oxotetracosahexaenoyl-CoA. (3R,6Z,9Z,12Z,15Z,18Z,21Z)-3-Hydroxytetracosahexaenoyl-CoA + NAD+ <=> (6Z,9Z,12Z,15Z,18Z,21Z)-3-Oxotetracosahexaenoyl-CoA + NADH + H+ (R07936, EC 1.1.1.-). Catalysed by (3R)-3-hydroxyacyl-CoA dehydrogenase / 3a,7a,12a-trihydroxy-5b-cholest-24-enoyl-CoA hydratase / enoyl-CoA hydratase 2: HSD17B4.
(4) (6Z,9Z,12Z,15Z,18Z,21Z)-3-Oxotetracosahexaenoyl-CoA => (4Z,7Z,10Z,13Z,16Z,19Z)-Docosahexaenoyl-CoA. (4Z,7Z,10Z,13Z,16Z,19Z)-Docosahexaenoyl-CoA + Acetyl-CoA <=> CoA + (6Z,9Z,12Z,15Z,18Z,21Z)-3-Oxotetracosahexaenoyl-CoA (R07937, EC 2.3.1.16, 2.3.1.176). Catalysed by acetyl-CoA acyltransferase 1: ACAA1 (128087325); sterol carrier protein 2: SCP2 (128072207).
(5) New starting compound: (6Z,9Z,12Z,15Z,18Z)-Tetracosapentaenoyl-CoA => (2E,6Z,9Z,12Z,15Z,18Z)-Tetracosahexaenoyl-CoA. (6Z,9Z,12Z,15Z,18Z)-Tetracosapentaenoyl-CoA + Oxygen <=> (2E,6Z,9Z,12Z,15Z,18Z)-Tetracosahexaenoyl-CoA + Hydrogen peroxide (R07950, EC 1.3.3.6). Catalysed by acyl-CoA oxidase: ACOX3, ACOX1.
(6) (2E,6Z,9Z,12Z,15Z,18Z)-Tetracosahexaenoyl-CoA => (3R,6Z,9Z,12Z,15Z,18Z)-3-Hydroxytetracosapentaenoyl-CoA. (3R,6Z,9Z,12Z,15Z,18Z)-3-Hydroxytetracosapentaenoyl-CoA <=> (2E,6Z,9Z,12Z,15Z,18Z)-Tetracosahexaenoyl-CoA + H2O (R07951, EC 4.2.1.119). Catalysed by (3R)-3-hydroxyacyl-CoA dehydrogenase / 3a,7a,12a-trihydroxy-5b-cholest-24-enoyl-CoA hydratase / enoyl-CoA hydratase 2: HSD17B4.
(7) (3R,6Z,9Z,12Z,15Z,18Z)-3-Hydroxytetracosapentaenoyl-CoA => (6Z,9Z,12Z,15Z,18Z)-3-Oxotetracosapentaenoyl-CoA. (3R,6Z,9Z,12Z,15Z,18Z)-3-Hydroxytetracosapentaenoyl-CoA + NAD+ <=> (6Z,9Z,12Z,15Z,18Z)-3-Oxotetracosapentaenoyl-CoA + NADH + H+ (R07952, EC 1.1.1.-). Catalysed by (3R)-3-hydroxyacyl-CoA dehydrogenase / 3a,7a,12a-trihydroxy-5b-cholest-24-enoyl-CoA hydratase / enoyl-CoA hydratase 2: HSD17B4.
(8) (6Z,9Z,12Z,15Z,18Z)-3-Oxotetracosapentaenoyl-CoA => (4Z,7Z,10Z,13Z,16Z)-Docosapentaenoyl-CoA. (4Z,7Z,10Z,13Z,16Z)-Docosapentaenoyl-CoA + Acetyl-CoA <=> CoA + (6Z,9Z,12Z,15Z,18Z)-3-Oxotetracosapentaenoyl-CoA (R07953, EC 2.3.1.16, 2.3.1.176). Catalysed by acetyl-CoA acyltransferase 1: ACAA1; sterol carrier protein 2: SCP2.

Further reactions
  (4Z,7Z,10Z,13Z,16Z,19Z)-Docosahexaenoyl-CoA => (4Z,7Z,10Z,13Z,16Z,19Z)-Docosahexaenoic acid. (4Z,7Z,10Z,13Z,16Z,19Z)-Docosahexaenoyl-CoA + H2O <=> CoA + (4Z,7Z,10Z,13Z,16Z,19Z)-Docosahexaenoic acid (R08180, EC 3.1.2.2). Catalysed by acyl-coenzyme A thioesterase 1/2/4: 128087021, 128087045, 128087153.
  Palmitoyl-CoA => Hexadecanoic acid. Palmitoyl-CoA + H2O <=> CoA + Hexadecanoic acid (R01274, EC 3.1.2.2). Catalysed by acyl-coenzyme A thioesterase 1/2/4: 128087021, 128087045, 128087153; acyl-coenzyme A thioesterase 7: ACOT7 (128084939).
  Palmitoyl-CoA => 3-Oxostearoyl-CoA + CO2 + CoA. Malonyl-CoA + Palmitoyl-CoA <=> 3-Oxostearoyl-CoA + CoA + CO2 (R07758, EC 2.3.1.199). Catalysed by elongation of very long chain fatty acids protein 6: ELOVL3 (128077701), ELOVL6 (128080062).
  3-Oxostearoyl-CoA + NADPH + H+ => NADP+ + 3-Hydroxyoctadecanoyl-CoA. 3-Oxostearoyl-CoA + NADPH + H+ <=> 3-Hydroxyoctadecanoyl-CoA + NADP+ (R07759, EC 1.1.1.330). Catalysed by 17beta-estradiol 17-dehydrogenase / very-long-chain 3-oxoacyl-CoA reductase: HSD17B12 (128085364).
  3-Hydroxyoctadecanoyl-CoA => (2E)-Octadecenoyl-CoA. 3-Hydroxyoctadecanoyl-CoA <=> (2E)-Octadecenoyl-CoA + H2O (R07760, EC 4.2.1.134). Catalysed by very-long-chain (3R)-3-hydroxyacyl-CoA dehydratase: HACD3 (128075587), HACD2 (128076625), HACD1 (128086025), HACD4 (128089269).
  NADPH + H+ + (2E)-Octadecenoyl-CoA => Stearoyl-CoA. (2E)-Octadecenoyl-CoA + NADPH + H+ <=> Stearoyl-CoA + NADP+ (R07761, EC 1.3.1.93). Catalysed by very-long-chain enoyl-CoA reductase: TECR (128072541).
  Stearoyl-CoA => Oleoyl-CoA. Stearoyl-CoA + 2 Ferrocytochrome b5 + Oxygen + 2 H+ <=> Oleoyl-CoA + 2 Ferricytochrome b5 + 2 H2O (R02222, EC 1.14.19.1). Catalysed by stearoyl-CoA desaturase (Delta-9 desaturase): SCD (128078166), SCD5 (128080303).
  Oleoyl-CoA => (9Z)-Octadecenoic acid. Oleoyl-CoA + H2O <=> CoA + (9Z)-Octadecenoic acid (R08176, EC 3.1.2.2). Catalysed by acyl-coenzyme A thioesterase 1/2/4: 128087021, 128087045, 128087153; acyl-coenzyme A thioesterase 7: ACOT7.
  Linoleoyl-CoA => gamma-Linolenoyl-CoA. Linoleoyl-CoA + 2 Ferrocytochrome b5 + Oxygen + 2 H+ <=> gamma-Linolenoyl-CoA + 2 Ferricytochrome b5 + 2 H2O (R03814, EC 1.14.19.3). Catalysed by acyl-CoA 6-desaturase (Delta-6 desaturase): 128085490.
  gamma-Linolenoyl-CoA => (6Z,9Z,12Z)-Octadecatrienoic acid. gamma-Linolenoyl-CoA + H2O <=> CoA + (6Z,9Z,12Z)-Octadecatrienoic acid (R08181, EC 3.1.2.2). Catalysed by acyl-coenzyme A thioesterase 1/2/4: 128087021, 128087045, 128087153; acyl-coenzyme A thioesterase 7: ACOT7.
  Linoleoyl-CoA => Linoleate. Linoleoyl-CoA + H2O <=> CoA + Linoleate (R08177, EC 3.1.2.2). Catalysed by acyl-coenzyme A thioesterase 1/2/4: 128087021, 128087045, 128087153; acyl-coenzyme A thioesterase 7: ACOT7.
  (9Z,12Z,15Z)-Octadecatrienoyl-CoA => (6Z,9Z,12Z,15Z)-Octadecatetraenoyl-CoA. (9Z,12Z,15Z)-Octadecatrienoyl-CoA + 2 Ferrocytochrome b5 + Oxygen + 2 H+ <=> (6Z,9Z,12Z,15Z)-Octadecatetraenoyl-CoA + 2 Ferricytochrome b5 + 2 H2O (R07933, EC 1.14.19.3). Catalysed by acyl-CoA 6-desaturase (Delta-6 desaturase): 128085490.
  (9Z,12Z,15Z)-Octadecatrienoyl-CoA => (9Z,12Z,15Z)-Octadecatrienoic acid. (9Z,12Z,15Z)-Octadecatrienoyl-CoA + H2O <=> CoA + (9Z,12Z,15Z)-Octadecatrienoic acid (R08178, EC 3.1.2.2). Catalysed by acyl-coenzyme A thioesterase 1/2/4: 128087021, 128087045, 128087153; acyl-coenzyme A thioesterase 7: ACOT7.
  Oleoyl-CoA => (6Z,9Z)-Octadecadienoyl-CoA. Oleoyl-CoA + 2 Ferrocytochrome b5 + Oxygen + 2 H+ <=> (6Z,9Z)-Octadecadienoyl-CoA + 2 Ferricytochrome b5 + 2 H2O (R12167, EC 1.14.19.3). Catalysed by acyl-CoA 6-desaturase (Delta-6 desaturase): 128085490.
  Stearoyl-CoA => Octadecanoic acid. Stearoyl-CoA + H2O <=> CoA + Octadecanoic acid (R08174, EC 3.1.2.2). Catalysed by acyl-coenzyme A thioesterase 1/2/4: 128087021, 128087045, 128087153; acyl-coenzyme A thioesterase 7: ACOT7.
  Eicosanoyl-CoA => Icosanoic acid. Eicosanoyl-CoA + H2O <=> CoA + Icosanoic acid (R08175, EC 3.1.2.2). Catalysed by acyl-coenzyme A thioesterase 1/2/4: 128087021, 128087045, 128087153.
  (9Z,12Z,15Z,18Z,21Z)-Tetracosapentaenoyl-CoA => (6Z,9Z,12Z,15Z,18Z,21Z)-Tetracosahexaenoyl-CoA. (9Z,12Z,15Z,18Z,21Z)-Tetracosapentaenoyl-CoA + 2 Ferrocytochrome b5 + Oxygen + 2 H+ <=> (6Z,9Z,12Z,15Z,18Z,21Z)-Tetracosahexaenoyl-CoA + 2 Ferricytochrome b5 + 2 H2O (R11110, EC 1.14.19.3). Catalysed by acyl-CoA 6-desaturase (Delta-6 desaturase): 128085490.
  (9Z,12Z,15Z,18Z)-Tetracosatetraenoyl-CoA => (6Z,9Z,12Z,15Z,18Z)-Tetracosapentaenoyl-CoA. (9Z,12Z,15Z,18Z)-Tetracosatetraenoyl-CoA + 2 Ferrocytochrome b5 + Oxygen + 2 H+ <=> (6Z,9Z,12Z,15Z,18Z)-Tetracosapentaenoyl-CoA + 2 Ferricytochrome b5 + 2 H2O (R11111, EC 1.14.19.3). Catalysed by acyl-CoA 6-desaturase (Delta-6 desaturase): 128085490.
  Icosenoyl-CoA => (8Z,11Z)-Icosadienoyl-CoA. Icosenoyl-CoA + 2 Ferrocytochrome b5 + Oxygen + 2 H+ <=> (8Z,11Z)-Icosadienoyl-CoA + 2 Ferricytochrome b5 + 2 H2O (R12168, EC 1.14.19.3). Catalysed by acyl-CoA 6-desaturase (Delta-6 desaturase): 128085490.
  (8Z,11Z)-Icosadienoyl-CoA => (5Z,8Z,11Z)-Icosatrienoyl-CoA. (8Z,11Z)-Icosadienoyl-CoA + 2 Ferrocytochrome b5 + Oxygen + 2 H+ <=> (5Z,8Z,11Z)-Icosatrienoyl-CoA + 2 Ferricytochrome b5 + 2 H2O (R12169, EC 1.14.19.44). Catalysed by acyl-CoA (8-3)-desaturase (Delta-5 desaturase): 128085508, FADS1 (128086867).
  (11Z,14Z,17Z)-Icosatrienoyl-CoA => (8Z,11Z,14Z,17Z)-Icosatetraenoyl-CoA. (11Z,14Z,17Z)-Icosatrienoyl-CoA + 2 Ferrocytochrome b5 + Oxygen + 2 H+ <=> (8Z,11Z,14Z,17Z)-Icosatetraenoyl-CoA + 2 Ferricytochrome b5 + 2 H2O (R12170, EC 1.14.19.3). Catalysed by acyl-CoA 6-desaturase (Delta-6 desaturase): 128085490.
  (8Z,11Z,14Z,17Z)-Icosatetraenoyl-CoA => (5Z,8Z,11Z,14Z,17Z)-Icosapentaenoyl-CoA. (8Z,11Z,14Z,17Z)-Icosatetraenoyl-CoA + 2 Ferrocytochrome b5 + Oxygen + 2 H+ <=> (5Z,8Z,11Z,14Z,17Z)-Icosapentaenoyl-CoA + 2 Ferricytochrome b5 + 2 H2O (R11060, EC 1.14.19.44). Catalysed by acyl-CoA (8-3)-desaturase (Delta-5 desaturase): 128085508, FADS1.
  (5Z,8Z,11Z,14Z,17Z)-Icosapentaenoyl-CoA => (5Z,8Z,11Z,14Z,17Z)-Icosapentaenoic acid. (5Z,8Z,11Z,14Z,17Z)-Icosapentaenoyl-CoA + H2O <=> CoA + (5Z,8Z,11Z,14Z,17Z)-Icosapentaenoic acid (R08179, EC 3.1.2.2). Catalysed by acyl-coenzyme A thioesterase 1/2/4: 128087021, 128087045, 128087153.
  (11Z,14Z)-Icosadienoyl-CoA => 8,11,14-Eicosatrienoyl-CoA. (11Z,14Z)-Icosadienoyl-CoA + 2 Ferrocytochrome b5 + Oxygen + 2 H+ <=> 8,11,14-Eicosatrienoyl-CoA + 2 Ferricytochrome b5 + 2 H2O (R12171, EC 1.14.19.3). Catalysed by acyl-CoA 6-desaturase (Delta-6 desaturase): 128085490.
  8,11,14-Eicosatrienoyl-CoA => Dihomo-gamma-linolenate. 8,11,14-Eicosatrienoyl-CoA + H2O <=> CoA + Dihomo-gamma-linolenate (R08182, EC 3.1.2.2). Catalysed by acyl-coenzyme A thioesterase 1/2/4: 128087021, 128087045, 128087153.
  8,11,14-Eicosatrienoyl-CoA => Arachidonyl-CoA. 8,11,14-Eicosatrienoyl-CoA + 2 Ferrocytochrome b5 + Oxygen + 2 H+ <=> Arachidonyl-CoA + 2 Ferricytochrome b5 + 2 H2O (R11059, EC 1.14.19.44). Catalysed by acyl-CoA (8-3)-desaturase (Delta-5 desaturase): 128085508, FADS1.
  Arachidonyl-CoA => Arachidonate. Arachidonyl-CoA + H2O <=> CoA + Arachidonate (R08183, EC 3.1.2.2). Catalysed by acyl-coenzyme A thioesterase 1/2/4: 128087021, 128087045, 128087153.
  Palmitoyl-CoA => Sapienoyl-CoA. Palmitoyl-CoA + 2 Ferrocytochrome b5 + Oxygen + 2 H+ <=> Sapienoyl-CoA + 2 Ferricytochrome b5 + 2 H2O (R12172, EC 1.14.19.3). Catalysed by acyl-CoA 6-desaturase (Delta-6 desaturase): 128085490.
  Palmitoyl-CoA => Palmitoleoyl-CoA. Palmitoyl-CoA + 2 Ferrocytochrome b5 + Oxygen + 2 H+ <=> Palmitoleoyl-CoA + 2 Ferricytochrome b5 + 2 H2O (R12173, EC 1.14.19.1). Catalysed by stearoyl-CoA desaturase (Delta-9 desaturase): SCD, SCD5.

Other genes on the map
  ELOVL1 (128072362): elongation of very long chain fatty acids protein 1 [K10247; EC 2.3.1.199]
  ELOVL2 (128087847): elongation of very long chain fatty acids protein 2 [K10205; EC 2.3.1.199]
  ELOVL4 (128087221): elongation of very long chain fatty acids protein 4 [K10249; EC 2.3.1.199]
  ELOVL5 (128077591): elongation of very long chain fatty acids protein 5 [K10244; EC 2.3.1.199]
  ELOVL7 (128074530): elongation of very long chain fatty acids protein 7 [K10250; EC 2.3.1.199]
  128085669: acyl-coenzyme [K00659; EC 2.3.1.65, 3.1.2.27, 3.1.2.2]

Name of this pathway: Biosynthesis of unsaturated fatty acids - Tympanuchus pallidicinctus (lesser prairie-chicken)
KEGG pathway tpai01040
Class: Metabolism > Lipid metabolism

Modules complete in this genome
  Fatty acid elongation in endoplasmic reticulum (M00415)
  beta-Oxidation, peroxisome, VLCFA (M00861)
